Organism: Canis lupus familiaris

Receptors in cell-cell communication lists:
- ADCYAP1R1: listed by ConnectomeDB2025; inferred from the human pair; PMID 10583729, 8146174
- NPR3: listed by ConnectomeDB2025; inferred from the human pair; PMID 16723209
- SCTR: listed by ConnectomeDB2025; inferred from the human pair; PMID 1646711
- VIPR1: listed by ConnectomeDB2025; inferred from the human pair; PMID 10801840, 11027527, 11931347, 15247290, 16930633, 8074647, 8390245, 8791009, 9152366, 9437714, 9454823, 9726637, 9928018
- VIPR2: listed by ConnectomeDB2025; inferred from the human pair; PMID 10570056, 10801840, 11931347, 16930633, 9152366, 9437714, 9454823, 9726637, 9928018

Ligand: VIP
Protein name: Vasoactive intestinal peptide